1D-myo-inositol hexakisphosphate biosynthesis III (Spirodela polyrrhiza)

Organism: Zea mays CML247
Source: MaizeGDB_E2P2_CML247 E2P2 pathway table (computationally predicted pathway/genome database)

Reaction steps:
1. D-glucopyranose 6-phosphate => 1D-myo-inositol 3-monophosphate (EC 5.5.1.4; MYO-INOSITOL-1-PHOSPHATE-SYNTHASE-RXN)
   enzyme: inositol-3-phosphate synthase, encoded by Zm00023ab009530, Zm00023ab028770, Zm00023ab040660, Zm00023ab230020, Zm00023ab285100, Zm00023ab346190, Zm00023ab412310
2. myo-inositol + ATP => H+ + 1D-myo-inositol 3-monophosphate + ADP (EC 2.7.1.64; MYO-INOSITOL-1-KINASE-RXN)
   enzyme: inositol 3-kinase, encoded by Zm00023ab058490
3. 1D-myo-inositol 3-monophosphate + ATP => H+ + D-myo-inositol (3,4)-bisphosphate + ADP (RXN-7202)
   no enzyme is linked to this step in the database
   follows step 1
4. D-myo-inositol (3,4)-bisphosphate + ATP => H+ + D-myo-inositol (3,4,6)-trisphosphate + ADP (RXN-7203)
   no enzyme is linked to this step in the database
5. D-myo-inositol (3,4,6)-trisphosphate + ATP => H+ + D-myo-inositol (3,4,5,6)-tetrakisphosphate + ADP (RXN-7204)
   no enzyme is linked to this step in the database
6. D-myo-inositol (3,4,5,6)-tetrakisphosphate + ATP => H+ + D-myo-inositol 1,3,4,5,6-pentakisphosphate + ADP (EC 2.7.1.134; 2.7.1.134-RXN)
   enzyme: inositol-tetrakisphosphate 1-kinase, encoded by Zm00023ab025410, Zm00023ab026180, Zm00023ab057780, Zm00023ab221670, Zm00023ab248380, Zm00023ab328150, Zm00023ab410380
7. ATP + D-myo-inositol 1,3,4,5,6-pentakisphosphate => ADP + phytate + H+ (EC 2.7.1.158; RXN-7163)
   enzyme: inositol-pentakisphosphate 2-kinase, encoded by Zm00023ab069760, Zm00023ab445670

Genes (17): Zm00023ab009530, Zm00023ab028770, Zm00023ab040660, Zm00023ab230020, Zm00023ab285100, Zm00023ab346190, Zm00023ab412310, Zm00023ab058490, Zm00023ab025410, Zm00023ab026180, Zm00023ab057780, Zm00023ab221670, Zm00023ab248380, Zm00023ab328150, Zm00023ab410380, Zm00023ab069760, Zm00023ab445670

Identifier: PWY-4661
Synonyms: lipid-independent phytic acid biosynthesis; lipid-independent InsP6 biosynthesis; lipid-independent phytate biosynthesis; hexakisphosphate biosynthesis (lipid-independent); phytate biosynthesis
Pathway class: Phytate Biosynthesis
Linked pathways: myo-inositol -> myo-inositol biosynthesis
Evidence in the reference record: computational

Summary (from the reference record of this pathway):
General Information: Phytate (phytic acid) is the most abundant myo-inositol phosphate (hexakisphosphate) in plant cells. Phytate serves as a storage form of myo-inositol, phosphate and mineral nutrients for utilization during seed germination and seedling growth. It is deposited within single-membrane storage organelles referred to as protein bodies and is usually present as mixed complexes with minerals (K+, Mg2+, Ca2+, Fe2+, Zn2+) known as phytin [PMID 11590064, 8744268]. Up to 80% of the total seed phosphorus is stored in phytin [PMID 15700415]. Although phytate is found in large quantities in seeds, it is also present in other plant tissues and organs such as pollen, roots, tuber and turions (for review see [PMID 14568069]). The potential of phytate to form very stable complexes with mineral and proteins confers upon this molecule its notorious antinutritional properties. Humans and monogastric animals lack the hydrolytic phytases in their digestive tract. Therefore, the high concentrations of phytate in food grains and its ability to chelate mineral cations compromise mineral absorption. Undigested phytate in animal waste also contributes to eutrophication and environmental phosphorus pollution [PMID 11590064, 11906835]. Currently, little is known of the biosynthesis of phytate. There appears to be several routes of synthesis: a lipid-dependent route which uses Ins(1,4,5)P3 produced from phosphatidylinositol 4,5-biphosphate hydrolysis by phospholipase C, and a lipid-independent route relying on the phosphorylation of myo-inositol or Ins(3)P. This Pathway in Plants: To date the biosynthesis of phytate following this pathway has only been fully reported in the aquatic monocotyledonous plant Spirodela polyrhiza [PMID 8660287] and differs from that reported in the slime mould Dictyostelium discoideum (which goes via Ins(3,4,5)P3 instead of Ins(3,4,6)P3 in this pathway). The sequence of conversions from Ins(3)P1 to phytate has been evidenced by feeding radiolabeled inositol phosphates to Spirodela polyrhiza. No enzymes are available for this organism. Several enzymes have been characterized in maize where this pathway is likely to occur [PMID 15237968, 12586875, 15918884]. Ins(3)P1 can be obtained from two different routes: the conversion of glucose-6-phosphate or myo-inositol. The first reaction is performed by an Ins(3)P1 synthase (MIPS) [PMID 15237968]. The second reaction is catalyzed by a myo-inositol kinase [PMID 15918884]. The enzymes allowing the conversion of Ins(3)P1 to phytate in this pathway have not been characterized in great detail as yet. However a myo-inositol polyphosphate kinase has been detected in maize which phosphorylates Ins(3,4,5,6)P4. Unfortunately, the exact nature of the kinase activity of this enzyme is not yet know as the reaction product have not been characterized [PMID 12586875].
